ENPP1: predicted functional interactions
Reactome functional interaction network. Organism: Homo sapiens.

ENPP1 has a predicted functional interaction (classifier score) with ENPP3 (0.90).